Pathway: Biosynthesis of unsaturated fatty acids - Auritidibacter ignavus
KEGG pathway aig01040
Organism: Auritidibacter ignavus (Prokaryotes > Bacteria > Actinomycetota > Auritidibacter)
Derived from the reference map by orthology, which does not show that the pathway is active here.
Only part of this genome's gene assignments is listed here.
Class: Metabolism > Lipid metabolism

[Reactions]
  (6Z,9Z,12Z,15Z,18Z,21Z)-Tetracosahexaenoyl-CoA => (2E,6Z,9Z,12Z,15Z,18Z,21Z)-Tetracosaheptaenoyl-CoA. (6Z,9Z,12Z,15Z,18Z,21Z)-Tetracosahexaenoyl-CoA + Oxygen <=> (2E,6Z,9Z,12Z,15Z,18Z,21Z)-Tetracosaheptaenoyl-CoA + Hydrogen peroxide (R07934, EC 1.3.3.6). Catalysed by acyl-CoA oxidase: QDX25_02820.
  (6Z,9Z,12Z,15Z,18Z)-Tetracosapentaenoyl-CoA => (2E,6Z,9Z,12Z,15Z,18Z)-Tetracosahexaenoyl-CoA. (6Z,9Z,12Z,15Z,18Z)-Tetracosapentaenoyl-CoA + Oxygen <=> (2E,6Z,9Z,12Z,15Z,18Z)-Tetracosahexaenoyl-CoA + Hydrogen peroxide (R07950, EC 1.3.3.6). Catalysed by acyl-CoA oxidase: QDX25_02820.
